Organism: Chelonoidis abingdonii. Proteins placed by automatic annotation (unreviewed entries).

Sub-pathway: protoheme from protoporphyrin-IX
Step 1 of 1: protoporphyrin ferrochelatase (EC 4.98.1.1). Genes: FECH (A0A8C0GHZ0)
  heme b + 2 H(+) = protoporphyrin IX + Fe(2+) [RHEA:22584]

Pathway: protoheme biosynthesis (porphyrin-containing compound metabolism) in Chelonoidis abingdonii.
